Pyruvate metabolism - Paenibacillus pabuli
KEGG pathway ppab00620
Organism: Paenibacillus pabuli (Prokaryotes > Bacteria > Bacilli > Paenibacillus)
The steps and any description are KEGG's general ones. This genome's genes are matched to them by orthology.
Class: Metabolism > Carbohydrate metabolism

[Pyruvate oxidation, pyruvate => acetyl-CoA (module M00307, complete in this genome)]
(1) Pyruvate + Thiamin diphosphate => 2-(alpha-Hydroxyethyl)thiamine diphosphate. Pyruvate + Thiamin diphosphate <=> 2-(alpha-Hydroxyethyl)thiamine diphosphate + CO2 (R00014, EC 1.2.4.1). Catalysed by pyruvate dehydrogenase E1 component subunit alpha: pdhA (KET34_20920); pyruvate dehydrogenase E1 component subunit beta: KET34_20915.
(2) 2-(alpha-Hydroxyethyl)thiamine diphosphate + Enzyme N6-(lipoyl)lysine <=> [Dihydrolipoyllysine-residue acetyltransferase] S-acetyldihydrolipoyllysine + Thiamin diphosphate (R03270, EC 1.2.4.1). Catalysed by pyruvate dehydrogenase E1 component subunit alpha: pdhA; pyruvate dehydrogenase E1 component subunit beta: KET34_20915.
(3) [Dihydrolipoyllysine-residue acetyltransferase] S-acetyldihydrolipoyllysine <=> Acetyl-CoA + Enzyme N6-(dihydrolipoyl)lysine. Acetyl-CoA + Enzyme N6-(dihydrolipoyl)lysine <=> CoA + [Dihydrolipoyllysine-residue acetyltransferase] S-acetyldihydrolipoyllysine (R02569, EC 2.3.1.12). Catalysed by pyruvate dehydrogenase E2 component (dihydrolipoyllysine-residue acetyltransferase): KET34_20910.
- Alternative to steps 1-3: Pyruvate => Acetyl-CoA. Pyruvate + CoA + NAD+ <=> Acetyl-CoA + CO2 + NADH + H+ (R00209, EC 1.2.1.104). Catalysed by pyruvate dehydrogenase E1 component subunit alpha: pdhA; pyruvate dehydrogenase E1 component subunit beta: KET34_20915; dihydrolipoyl dehydrogenase: lpdA (KET34_22770), lpdA (KET34_04310), lpdA (KET34_20905); pyruvate dehydrogenase E2 component (dihydrolipoyllysine-residue acetyltransferase): KET34_20910.
(4) Enzyme N6-(dihydrolipoyl)lysine <=> Enzyme N6-(lipoyl)lysine. Enzyme N6-(dihydrolipoyl)lysine + NAD+ <=> Enzyme N6-(lipoyl)lysine + NADH + H+ (R07618, EC 1.8.1.4). Catalysed by dihydrolipoyl dehydrogenase: lpdA.

[Phosphate acetyltransferase-acetate kinase pathway, acetyl-CoA => acetate (module M00579, complete in this genome)]
(1) Acetyl-CoA <=> Acetyl phosphate. Acetyl-CoA + Orthophosphate <=> CoA + Acetyl phosphate (R00230, EC 2.3.1.8). Catalysed by putative phosphotransacetylase: KET34_13020.
(2) Acetyl phosphate <=> Acetate. ATP + Acetate <=> ADP + Acetyl phosphate (R00315, EC 2.7.2.1). Catalysed by acetate kinase: KET34_21930.

[CAM (Crassulacean acid metabolism), dark (module M00168, complete in this genome)]
(1) Phosphoenolpyruvate + CO2 => Oxaloacetate. Orthophosphate + Oxaloacetate <=> H2O + Phosphoenolpyruvate + CO2 (R00345, EC 4.1.1.31). Catalysed by phosphoenolpyruvate carboxylase: ppc (KET34_30380).
(2) Oxaloacetate <=> (S)-Malate. (S)-Malate + NAD+ <=> Oxaloacetate + NADH + H+ (R00342, EC 1.1.1.37). Catalysed by malate dehydrogenase: mdh (KET34_10515).

[Further reactions]
- Pyruvate <=> Phosphoenolpyruvate. ATP + Pyruvate + Orthophosphate <=> AMP + Phosphoenolpyruvate + Diphosphate (R00206, EC 2.7.9.1). Catalysed by pyruvate, orthophosphate dikinase: KET34_14120.
- Phosphoenolpyruvate => Pyruvate. ATP + Pyruvate <=> ADP + Phosphoenolpyruvate (R00200, EC 2.7.1.40). Catalysed by pyruvate kinase: pyk (KET34_01560), pyk (KET34_10485).
- Acetyl-CoA + Formate <=> Pyruvate. Acetyl-CoA + Formate <=> CoA + Pyruvate (R00212, EC 2.3.1.54). Catalysed by formate C-acetyltransferase: pflB (KET34_23085).
- Acetate <=> Acetyl adenylate. ATP + Acetate <=> Diphosphate + Acetyl adenylate (R00316, EC 6.2.1.1). Catalysed by acetyl-CoA synthetase: acsA (KET34_23635), KET34_14680.
- Acetyl adenylate <=> Acetyl-CoA. Acetyl adenylate + CoA <=> AMP + Acetyl-CoA (R00236, EC 6.2.1.1). Catalysed by acetyl-CoA synthetase: acsA, KET34_14680.
- Acetyl-CoA => Acetoacetyl-CoA. 2 Acetyl-CoA <=> CoA + Acetoacetyl-CoA (R00238, EC 2.3.1.9). Catalysed by acetyl-CoA C-acetyltransferase: KET34_29750.
- (S)-Malate <=> Pyruvate. (S)-Malate + NAD+ <=> Pyruvate + CO2 + NADH + H+ (R00214, EC 1.1.1.38). Catalysed by malate dehydrogenase (oxaloacetate-decarboxylating): KET34_12045, KET34_15540.
- Pyruvate => Acetate. Pyruvate + Ubiquinone + H2O <=> Acetate + Ubiquinol + CO2 (R03145, EC 1.2.5.1). Catalysed by pyruvate dehydrogenase (quinone): poxB (KET34_17260).
- Acetyl-CoA => Malonyl-CoA. ATP + Acetyl-CoA + HCO3- <=> ADP + Orthophosphate + Malonyl-CoA (R00742, EC 6.4.1.2). Catalysed by acetyl-CoA carboxylase, biotin carboxylase subunit: accC (KET34_22900); acetyl-CoA carboxylase carboxyl transferase subunit alpha: KET34_10480; acetyl-CoA carboxylase carboxyl transferase subunit beta: KET34_10475; acetyl-CoA carboxylase biotin carboxyl carrier protein: accB (KET34_22905).
- Acetyl-CoA => alpha-Isopropylmalate. alpha-Isopropylmalate + CoA <=> Acetyl-CoA + 3-Methyl-2-oxobutanoic acid + H2O (R01213, EC 2.3.3.13). Catalysed by 2-isopropylmalate synthase: KET34_07175, KET34_09465, cimA (KET34_11620).
- Phosphoenolpyruvate => Pyruvate. Nucleoside triphosphate + Pyruvate <=> NDP + Phosphoenolpyruvate (R02320, EC 2.7.1.40). Catalysed by pyruvate kinase: pyk.
- (S)-Malate <=> Fumarate. (S)-Malate <=> Fumarate + H2O (R01082, EC 4.2.1.2). Catalysed by fumarate hydratase, class II: fumC (KET34_16890).
- (S)-Malate <=> Oxaloacetate. (S)-Malate + FAD <=> Oxaloacetate + FADH2 (R01257, EC 1.1.5.4). Catalysed by malate dehydrogenase (quinone): KET34_33750.
- (S)-Lactate <=> Pyruvate. (S)-Lactate + NAD+ <=> Pyruvate + NADH + H+ (R00703, EC 1.1.1.27). Catalysed by L-lactate dehydrogenase: KET34_02515, KET34_16755.
- Ethanol <=> Acetaldehyde. Ethanol + NADP+ <=> Acetaldehyde + NADPH + H+ (R00746, EC 1.1.1.2). Catalysed by alcohol dehydrogenase (NADP+): KET34_20530.
- Acetaldehyde <=> Acetyl-CoA. Acetaldehyde + CoA + NAD+ <=> Acetyl-CoA + NADH + H+ (R00228, EC 1.2.1.10). Catalysed by acetaldehyde dehydrogenase / alcohol dehydrogenase: adhE (KET34_23090).
- Acetaldehyde <=> Acetate. Acetaldehyde + NAD+ + H2O <=> Acetate + NADH + H+ (R00710, EC 1.2.1.3). Catalysed by aldehyde dehydrogenase (NAD+): KET34_17215.
- Ethanol <=> Acetaldehyde. Ethanol + NAD+ <=> Acetaldehyde + NADH + H+ (R00754, EC 1.1.1.1). Catalysed by S-(hydroxymethyl)glutathione dehydrogenase / alcohol dehydrogenase: KET34_18525; acetaldehyde dehydrogenase / alcohol dehydrogenase: adhE.
- (R)-S-Lactoylglutathione => (R)-Lactate. (R)-S-Lactoylglutathione + H2O <=> Glutathione + (R)-Lactate (R01736, EC 3.1.2.6). Catalysed by hydroxyacylglutathione hydrolase: KET34_29260.
- Methylglyoxal <=> (S)-Lactaldehyde. (S)-Lactaldehyde + NADP+ <=> Methylglyoxal + NADPH + H+ (R02260, EC 1.1.1.283). Catalysed by methylglyoxal/glyoxal reductase: KET34_02115, KET34_33110, KET34_11335.
- (R)-S-Lactoylglutathione <=> Methylglyoxal. (R)-S-Lactoylglutathione <=> Glutathione + Methylglyoxal (R02530, EC 4.4.1.5). Catalysed by lactoylglutathione lyase: KET34_02325, KET34_06765, KET34_14115, KET34_25825.

[Modules complete in this genome]
- Phosphate acetyltransferase-acetate kinase pathway, acetyl-CoA => acetate (M00579)
- CAM (Crassulacean acid metabolism), dark (M00168)
- Pyruvate oxidation, pyruvate => acetyl-CoA (M00307)
